# Mismatch repair - Orcinus orca (killer whale)
KEGG pathway oor03430
Organism: Orcinus orca (killer whale) (Eukaryotes > Animals > Mammals > Artiodactyla)
Derived from the reference map by orthology, which does not show that the pathway is active here.
Class: Genetic Information Processing > Replication and repair

Genes:
* POLD1 (101287112): DNA polymerase delta catalytic subunit isoform X1 [K02327; EC 2.7.7.7]
* POLD2 (101286582): DNA polymerase delta subunit 2 [K02328]
* SSBP1 (101275263): single-strand DNA-binding protein [K03111]
* 125964209: single-strand DNA-binding protein [K03111]
* POLD3 (101278751): DNA polymerase delta subunit 3 [K03504]
* POLD4 (101284603): DNA polymerase delta subunit 4 [K03505]
* 101281530: proliferating cell nuclear antigen [K04802]
* PCNA (101287992): proliferating cell nuclear antigen [K04802]
* RPA1 (101280041): replication protein A 70 kDa DNA-binding subunit isoform X1 [K07466]
* MLH1 (101281519): DNA mismatch repair protein MLH1 [K08734]
* MSH2 (101272233): DNA mismatch repair protein MSH2 [K08735]
* MSH3 (101286492): DNA mismatch repair protein MSH3 [K08736]
* MSH6 (101271574): DNA mismatch repair protein MSH6 [K08737]
* MLH3 (101285034): DNA mismatch repair protein MLH3 [K08739]
* 101276108: replication factor A2 [K10739]
* RPA2 (101288373): replication factor A2 [K10739]
* RPA3 (101282285): replication factor A3 [K10740]
* RPA4 (101274484): replication factor A4 [K10741]
* EXO1 (101277480): exonuclease 1 [K10746; EC 3.1.-.-]
* LIG1 (101271923): DNA ligase 1 isoform X1 [K10747; EC 6.5.1.1, 6.5.1.6, 6.5.1.7]
* RFC1 (101271333): replication factor C subunit 1 [K10754]
* RFC2 (101278471): replication factor C subunit 2 [K10755]
* RFC4 (101284604): replication factor C subunit 4 [K10755]
* RFC5 (101273573): replication factor C subunit 5 [K10756]
* RFC3 (101277055): replication factor C subunit 3 isoform X2 [K10756]
* PMS2 (101272002): DNA mismatch repair protein PMS2 [K10858]
